Organism: Nyctibius bracteatus. Proteins placed by automatic annotation (unreviewed entries).

Sub-pathway: acetoacetate from (S)-3-hydroxy-3-methylglutaryl-CoA
Step 1 of 1: hydroxymethylglutaryl-CoA lyase (EC 4.1.3.4). Genes: Hmgcl (NYCBRA_R00042, A0A7K8SQG3), Hmgcll1 (NYCBRA_R05649, A0A7K8TDQ3)
  (3S)-3-hydroxy-3-methylglutaryl-CoA = acetoacetate + acetyl-CoA [RHEA:24404]

Pathway: (S)-3-hydroxy-3-methylglutaryl-CoA degradation (metabolic intermediate metabolism) in Nyctibius bracteatus.
